Organism: Eucalyptus grandis
Source: MapMan bin assignment (PLAZA 5.0)

Genes assigned to this bin (2):
- Eucgr.L02336
- LOC104430554 (serine/threonine-protein kinase Aurora-3)

MapMan bin: Cell cycle organisation > mitosis and meiosis > chromosome segregation > centromere assembly and maintenance > chromosome passenger complex (CPC) > kinase component beta-AURORA
Identifier: 13.3.2.2.1.1
Parent bin: Cell cycle organisation > mitosis and meiosis > chromosome segregation > centromere assembly and maintenance > chromosome passenger complex (CPC)
